ecModel (Yeast-Species-GEMs, ec_Kluyveromyces_lactis_GEM): Glycerolipid metabolism (part 5 of 5)
Organism: Kluyveromyces lactis
572 reactions and 29 genes.

444. diacylglycerol acyltransferase (1-16:1, 2-16:1, 3-16:0), lipid particle, EC 2.3.1.20, 2.3.1.22
   palmitoyl-CoA + diglyceride (1-16:1, 2-16:1) => coenzyme A + triglyceride (1-16:1, 2-16:1, 3-16:0)  (lipid particle)
   Genes: DGA1 [Q6CKF1_KLULA]

445. TAG lipase (1-16:1, 2-16:1, 3-16:0), lipid particle (arm)
   triglyceride (1-16:1, 2-16:1, 3-16:0) + H2O => pmet_r_3268  (lipid particle)
   Genes: LDH1 [Q6CM48_KLULA] or TGL4 [Q6CXK3_KLULA] or TGL3 [Q6CX94_KLULA] or TGL5 [YOR081C]

446. TAG lipase (1-16:1, 2-16:1, 3-16:0), lipid particle (No1)
   4.3862e-09 prot_Q6CM48 [cytoplasm] + pmet_r_3268 [lipid particle] => H+ [lipid particle] + palmitate [lipid particle] + diglyceride (1-16:1, 2-16:1) [lipid particle]
   Genes: LDH1 [Q6CM48_KLULA]

447. diacylglycerol acyltransferase (1-16:1, 2-16:1, 3-16:1), lipid particle, EC 2.3.1.20, 2.3.1.22
   palmitoleoyl-CoA(4-) + diglyceride (1-16:1, 2-16:1) => coenzyme A + triglyceride (1-16:1, 2-16:1, 3-16:1)  (lipid particle)
   Genes: DGA1 [Q6CKF1_KLULA]

448. TAG lipase (1-16:1, 2-16:1, 3-16:1), lipid particle (arm)
   triglyceride (1-16:1, 2-16:1, 3-16:1) + H2O => pmet_r_3269  (lipid particle)
   Genes: LDH1 [Q6CM48_KLULA] or TGL4 [Q6CXK3_KLULA] or TGL3 [Q6CX94_KLULA] or TGL5 [YOR081C]

449. TAG lipase (1-16:1, 2-16:1, 3-16:1), lipid particle (No1)
   4.3862e-09 prot_Q6CM48 [cytoplasm] + pmet_r_3269 [lipid particle] => H+ [lipid particle] + palmitoleate [lipid particle] + diglyceride (1-16:1, 2-16:1) [lipid particle]
   Genes: LDH1 [Q6CM48_KLULA]

450. diacylglycerol acyltransferase (1-16:1, 2-16:1, 3-18:0), lipid particle, EC 2.3.1.20, 2.3.1.22
   stearoyl-CoA + diglyceride (1-16:1, 2-16:1) => coenzyme A + triglyceride (1-16:1, 2-16:1, 3-18:0)  (lipid particle)
   Genes: DGA1 [Q6CKF1_KLULA]

451. TAG lipase (1-16:1, 2-16:1, 3-18:0), lipid particle (arm)
   triglyceride (1-16:1, 2-16:1, 3-18:0) + H2O => pmet_r_3270  (lipid particle)
   Genes: LDH1 [Q6CM48_KLULA] or TGL4 [Q6CXK3_KLULA] or TGL3 [Q6CX94_KLULA] or TGL5 [YOR081C]

452. TAG lipase (1-16:1, 2-16:1, 3-18:0), lipid particle (No1)
   4.3862e-09 prot_Q6CM48 [cytoplasm] + pmet_r_3270 [lipid particle] => H+ [lipid particle] + stearate [lipid particle] + diglyceride (1-16:1, 2-16:1) [lipid particle]
   Genes: LDH1 [Q6CM48_KLULA]

453. diacylglycerol acyltransferase (1-16:1, 2-16:1, 3-18:1), lipid particle, EC 2.3.1.20, 2.3.1.22
   oleoyl-CoA + diglyceride (1-16:1, 2-16:1) => coenzyme A + triglyceride (1-16:1, 2-16:1, 3-18:1)  (lipid particle)
   Genes: DGA1 [Q6CKF1_KLULA]

454. TAG lipase (1-16:1, 2-16:1, 3-18:1), lipid particle (arm)
   triglyceride (1-16:1, 2-16:1, 3-18:1) + H2O => pmet_r_3271  (lipid particle)
   Genes: LDH1 [Q6CM48_KLULA] or TGL4 [Q6CXK3_KLULA] or TGL3 [Q6CX94_KLULA] or TGL5 [YOR081C]

455. TAG lipase (1-16:1, 2-16:1, 3-18:1), lipid particle (No1)
   4.3862e-09 prot_Q6CM48 [cytoplasm] + pmet_r_3271 [lipid particle] => H+ [lipid particle] + oleate [lipid particle] + diglyceride (1-16:1, 2-16:1) [lipid particle]
   Genes: LDH1 [Q6CM48_KLULA]

456. DAG lipase (1-16:1, 2-16:1), lipid particle, EC 3.1.1.3
   diglyceride (1-16:1, 2-16:1) + H2O => H+ + palmitoleate + 1-monoglyceride (16:1)  (lipid particle)
   Genes: ATG15 [Q6CU01_KLULA] or TGL3 [Q6CX94_KLULA]

457. MAG lipase (1-16:1), lipid particle, EC 3.1.1.23
   H2O + 1-monoglyceride (16:1) => H+ + palmitoleate + glycerol  (lipid particle)
   Genes: YJU3 [Q6CW70_KLULA]

458. TAG lipase (1-16:1, 2-16:1, 3-18:1), lipid particle (No2)
   4.3862e-09 prot_Q6CXK3 [cytoplasm] + pmet_r_3271 [lipid particle] => H+ [lipid particle] + oleate [lipid particle] + diglyceride (1-16:1, 2-16:1) [lipid particle]
   Genes: TGL4 [Q6CXK3_KLULA]

459. TAG lipase (1-16:1, 2-16:1, 3-18:1), lipid particle (No3)
   4.3862e-09 prot_Q6CX94 [cytoplasm] + pmet_r_3271 [lipid particle] => H+ [lipid particle] + oleate [lipid particle] + diglyceride (1-16:1, 2-16:1) [lipid particle]
   Genes: TGL3 [Q6CX94_KLULA]

460. TAG lipase (1-16:1, 2-16:1, 3-18:0), lipid particle (No2)
   4.3862e-09 prot_Q6CXK3 [cytoplasm] + pmet_r_3270 [lipid particle] => H+ [lipid particle] + stearate [lipid particle] + diglyceride (1-16:1, 2-16:1) [lipid particle]
   Genes: TGL4 [Q6CXK3_KLULA]

461. TAG lipase (1-16:1, 2-16:1, 3-18:0), lipid particle (No3)
   4.3862e-09 prot_Q6CX94 [cytoplasm] + pmet_r_3270 [lipid particle] => H+ [lipid particle] + stearate [lipid particle] + diglyceride (1-16:1, 2-16:1) [lipid particle]
   Genes: TGL3 [Q6CX94_KLULA]

462. TAG lipase (1-16:1, 2-16:1, 3-16:1), lipid particle (No2)
   4.3862e-09 prot_Q6CXK3 [cytoplasm] + pmet_r_3269 [lipid particle] => H+ [lipid particle] + palmitoleate [lipid particle] + diglyceride (1-16:1, 2-16:1) [lipid particle]
   Genes: TGL4 [Q6CXK3_KLULA]

463. TAG lipase (1-16:1, 2-16:1, 3-16:1), lipid particle (No3)
   4.3862e-09 prot_Q6CX94 [cytoplasm] + pmet_r_3269 [lipid particle] => H+ [lipid particle] + palmitoleate [lipid particle] + diglyceride (1-16:1, 2-16:1) [lipid particle]
   Genes: TGL3 [Q6CX94_KLULA]

464. TAG lipase (1-16:1, 2-16:1, 3-16:0), lipid particle (No2)
   4.3862e-09 prot_Q6CXK3 [cytoplasm] + pmet_r_3268 [lipid particle] => H+ [lipid particle] + palmitate [lipid particle] + diglyceride (1-16:1, 2-16:1) [lipid particle]
   Genes: TGL4 [Q6CXK3_KLULA]

465. TAG lipase (1-16:1, 2-16:1, 3-16:0), lipid particle (No3)
   4.3862e-09 prot_Q6CX94 [cytoplasm] + pmet_r_3268 [lipid particle] => H+ [lipid particle] + palmitate [lipid particle] + diglyceride (1-16:1, 2-16:1) [lipid particle]
   Genes: TGL3 [Q6CX94_KLULA]

466. diacylglycerol acyltransferase (1-16:1, 2-18:1, 3-16:0), lipid particle, EC 2.3.1.20, 2.3.1.22
   palmitoyl-CoA + diglyceride (1-16:1, 2-18:1) => coenzyme A + triglyceride (1-16:1, 2-18:1, 3-16:0)  (lipid particle)
   Genes: DGA1 [Q6CKF1_KLULA]

467. TAG lipase (1-16:1, 2-18:1, 3-16:0), lipid particle (arm)
   triglyceride (1-16:1, 2-18:1, 3-16:0) + H2O => pmet_r_3284  (lipid particle)
   Genes: LDH1 [Q6CM48_KLULA] or TGL4 [Q6CXK3_KLULA] or TGL3 [Q6CX94_KLULA] or TGL5 [YOR081C]

468. TAG lipase (1-16:1, 2-18:1, 3-16:0), lipid particle (No1)
   4.3862e-09 prot_Q6CM48 [cytoplasm] + pmet_r_3284 [lipid particle] => H+ [lipid particle] + palmitate [lipid particle] + diglyceride (1-16:1, 2-18:1) [lipid particle]
   Genes: LDH1 [Q6CM48_KLULA]

469. diacylglycerol acyltransferase (1-16:1, 2-18:1, 3-16:1), lipid particle, EC 2.3.1.20, 2.3.1.22
   palmitoleoyl-CoA(4-) + diglyceride (1-16:1, 2-18:1) => coenzyme A + triglyceride (1-16:1, 2-18:1, 3-16:1)  (lipid particle)
   Genes: DGA1 [Q6CKF1_KLULA]

470. TAG lipase (1-16:1, 2-18:1, 3-16:1), lipid particle (arm)
   triglyceride (1-16:1, 2-18:1, 3-16:1) + H2O => pmet_r_3285  (lipid particle)
   Genes: LDH1 [Q6CM48_KLULA] or TGL4 [Q6CXK3_KLULA] or TGL3 [Q6CX94_KLULA] or TGL5 [YOR081C]

471. TAG lipase (1-16:1, 2-18:1, 3-16:1), lipid particle (No1)
   4.3862e-09 prot_Q6CM48 [cytoplasm] + pmet_r_3285 [lipid particle] => H+ [lipid particle] + palmitoleate [lipid particle] + diglyceride (1-16:1, 2-18:1) [lipid particle]
   Genes: LDH1 [Q6CM48_KLULA]

472. diacylglycerol acyltransferase (1-16:1, 2-18:1, 3-18:0), lipid particle, EC 2.3.1.20, 2.3.1.22
   stearoyl-CoA + diglyceride (1-16:1, 2-18:1) => coenzyme A + triglyceride (1-16:1, 2-18:1, 3-18:0)  (lipid particle)
   Genes: DGA1 [Q6CKF1_KLULA]

473. TAG lipase (1-16:1, 2-18:1, 3-18:0), lipid particle (arm)
   triglyceride (1-16:1, 2-18:1, 3-18:0) + H2O => pmet_r_3286  (lipid particle)
   Genes: LDH1 [Q6CM48_KLULA] or TGL4 [Q6CXK3_KLULA] or TGL3 [Q6CX94_KLULA] or TGL5 [YOR081C]

474. TAG lipase (1-16:1, 2-18:1, 3-18:0), lipid particle (No1)
   4.3862e-09 prot_Q6CM48 [cytoplasm] + pmet_r_3286 [lipid particle] => H+ [lipid particle] + stearate [lipid particle] + diglyceride (1-16:1, 2-18:1) [lipid particle]
   Genes: LDH1 [Q6CM48_KLULA]

475. diacylglycerol acyltransferase (1-16:1, 2-18:1, 3-18:1), lipid particle, EC 2.3.1.20, 2.3.1.22
   oleoyl-CoA + diglyceride (1-16:1, 2-18:1) => coenzyme A + triglyceride (1-16:1, 2-18:1, 3-18:1)  (lipid particle)
   Genes: DGA1 [Q6CKF1_KLULA]

476. TAG lipase (1-16:1, 2-18:1, 3-18:1), lipid particle (arm)
   triglyceride (1-16:1, 2-18:1, 3-18:1) + H2O => pmet_r_3287  (lipid particle)
   Genes: LDH1 [Q6CM48_KLULA] or TGL4 [Q6CXK3_KLULA] or TGL3 [Q6CX94_KLULA] or TGL5 [YOR081C]

477. TAG lipase (1-16:1, 2-18:1, 3-18:1), lipid particle (No1)
   4.3862e-09 prot_Q6CM48 [cytoplasm] + pmet_r_3287 [lipid particle] => H+ [lipid particle] + oleate [lipid particle] + diglyceride (1-16:1, 2-18:1) [lipid particle]
   Genes: LDH1 [Q6CM48_KLULA]

478. DAG lipase (1-16:1, 2-18:1), lipid particle, EC 3.1.1.3
   diglyceride (1-16:1, 2-18:1) + H2O => H+ + oleate + 1-monoglyceride (16:1)  (lipid particle)
   Genes: TGL3 [Q6CX94_KLULA]

479. TAG lipase (1-16:1, 2-18:1, 3-18:1), lipid particle (No2)
   4.3862e-09 prot_Q6CXK3 [cytoplasm] + pmet_r_3287 [lipid particle] => H+ [lipid particle] + oleate [lipid particle] + diglyceride (1-16:1, 2-18:1) [lipid particle]
   Genes: TGL4 [Q6CXK3_KLULA]

480. TAG lipase (1-16:1, 2-18:1, 3-18:1), lipid particle (No3)
   4.3862e-09 prot_Q6CX94 [cytoplasm] + pmet_r_3287 [lipid particle] => H+ [lipid particle] + oleate [lipid particle] + diglyceride (1-16:1, 2-18:1) [lipid particle]
   Genes: TGL3 [Q6CX94_KLULA]

481. TAG lipase (1-16:1, 2-18:1, 3-18:0), lipid particle (No2)
   4.3862e-09 prot_Q6CXK3 [cytoplasm] + pmet_r_3286 [lipid particle] => H+ [lipid particle] + stearate [lipid particle] + diglyceride (1-16:1, 2-18:1) [lipid particle]
   Genes: TGL4 [Q6CXK3_KLULA]

482. TAG lipase (1-16:1, 2-18:1, 3-18:0), lipid particle (No3)
   4.3862e-09 prot_Q6CX94 [cytoplasm] + pmet_r_3286 [lipid particle] => H+ [lipid particle] + stearate [lipid particle] + diglyceride (1-16:1, 2-18:1) [lipid particle]
   Genes: TGL3 [Q6CX94_KLULA]

483. TAG lipase (1-16:1, 2-18:1, 3-16:1), lipid particle (No2)
   4.3862e-09 prot_Q6CXK3 [cytoplasm] + pmet_r_3285 [lipid particle] => H+ [lipid particle] + palmitoleate [lipid particle] + diglyceride (1-16:1, 2-18:1) [lipid particle]
   Genes: TGL4 [Q6CXK3_KLULA]

484. TAG lipase (1-16:1, 2-18:1, 3-16:1), lipid particle (No3)
   4.3862e-09 prot_Q6CX94 [cytoplasm] + pmet_r_3285 [lipid particle] => H+ [lipid particle] + palmitoleate [lipid particle] + diglyceride (1-16:1, 2-18:1) [lipid particle]
   Genes: TGL3 [Q6CX94_KLULA]

485. TAG lipase (1-16:1, 2-18:1, 3-16:0), lipid particle (No2)
   4.3862e-09 prot_Q6CXK3 [cytoplasm] + pmet_r_3284 [lipid particle] => H+ [lipid particle] + palmitate [lipid particle] + diglyceride (1-16:1, 2-18:1) [lipid particle]
   Genes: TGL4 [Q6CXK3_KLULA]

486. TAG lipase (1-16:1, 2-18:1, 3-16:0), lipid particle (No3)
   4.3862e-09 prot_Q6CX94 [cytoplasm] + pmet_r_3284 [lipid particle] => H+ [lipid particle] + palmitate [lipid particle] + diglyceride (1-16:1, 2-18:1) [lipid particle]
   Genes: TGL3 [Q6CX94_KLULA]

487. diacylglycerol acyltransferase (1-18:0, 2-16:1, 3-16:0), lipid particle, EC 2.3.1.20, 2.3.1.22
   palmitoyl-CoA + diglyceride (1-18:0, 2-16:1) => coenzyme A + triglyceride (1-18:0, 2-16:1, 3-16:0)  (lipid particle)
   Genes: DGA1 [Q6CKF1_KLULA]

488. TAG lipase (1-18:0, 2-16:1, 3-16:0), lipid particle (arm)
   triglyceride (1-18:0, 2-16:1, 3-16:0) + H2O => pmet_r_3272  (lipid particle)
   Genes: LDH1 [Q6CM48_KLULA] or TGL4 [Q6CXK3_KLULA] or TGL3 [Q6CX94_KLULA] or TGL5 [YOR081C]

489. TAG lipase (1-18:0, 2-16:1, 3-16:0), lipid particle (No1)
   4.3862e-09 prot_Q6CM48 [cytoplasm] + pmet_r_3272 [lipid particle] => H+ [lipid particle] + palmitate [lipid particle] + diglyceride (1-18:0, 2-16:1) [lipid particle]
   Genes: LDH1 [Q6CM48_KLULA]

490. diacylglycerol acyltransferase (1-18:0, 2-16:1, 3-16:1), lipid particle, EC 2.3.1.20, 2.3.1.22
   palmitoleoyl-CoA(4-) + diglyceride (1-18:0, 2-16:1) => coenzyme A + triglyceride (1-18:0, 2-16:1, 3-16:1)  (lipid particle)
   Genes: DGA1 [Q6CKF1_KLULA]

491. TAG lipase (1-18:0, 2-16:1, 3-16:1), lipid particle (arm)
   triglyceride (1-18:0, 2-16:1, 3-16:1) + H2O => pmet_r_3273  (lipid particle)
   Genes: LDH1 [Q6CM48_KLULA] or TGL4 [Q6CXK3_KLULA] or TGL3 [Q6CX94_KLULA] or TGL5 [YOR081C]

492. TAG lipase (1-18:0, 2-16:1, 3-16:1), lipid particle (No1)
   4.3862e-09 prot_Q6CM48 [cytoplasm] + pmet_r_3273 [lipid particle] => H+ [lipid particle] + palmitoleate [lipid particle] + diglyceride (1-18:0, 2-16:1) [lipid particle]
   Genes: LDH1 [Q6CM48_KLULA]

493. diacylglycerol acyltransferase (1-18:0, 2-16:1, 3-18:0), lipid particle, EC 2.3.1.20, 2.3.1.22
   stearoyl-CoA + diglyceride (1-18:0, 2-16:1) => coenzyme A + triglyceride (1-18:0, 2-16:1, 3-18:0)  (lipid particle)
   Genes: DGA1 [Q6CKF1_KLULA]

494. TAG lipase (1-18:0, 2-16:1, 3-18:0), lipid particle (arm)
   triglyceride (1-18:0, 2-16:1, 3-18:0) + H2O => pmet_r_3274  (lipid particle)
   Genes: LDH1 [Q6CM48_KLULA] or TGL4 [Q6CXK3_KLULA] or TGL3 [Q6CX94_KLULA] or TGL5 [YOR081C]

495. TAG lipase (1-18:0, 2-16:1, 3-18:0), lipid particle (No1)
   4.3862e-09 prot_Q6CM48 [cytoplasm] + pmet_r_3274 [lipid particle] => H+ [lipid particle] + stearate [lipid particle] + diglyceride (1-18:0, 2-16:1) [lipid particle]
   Genes: LDH1 [Q6CM48_KLULA]

496. diacylglycerol acyltransferase (1-18:0, 2-16:1, 3-18:1), lipid particle, EC 2.3.1.20, 2.3.1.22
   oleoyl-CoA + diglyceride (1-18:0, 2-16:1) => coenzyme A + triglyceride (1-18:0, 2-16:1, 3-18:1)  (lipid particle)
   Genes: DGA1 [Q6CKF1_KLULA]

497. TAG lipase (1-18:0, 2-16:1, 3-18:1), lipid particle (arm)
   triglyceride (1-18:0, 2-16:1, 3-18:1) + H2O => pmet_r_3275  (lipid particle)
   Genes: LDH1 [Q6CM48_KLULA] or TGL4 [Q6CXK3_KLULA] or TGL3 [Q6CX94_KLULA] or TGL5 [YOR081C]

498. TAG lipase (1-18:0, 2-16:1, 3-18:1), lipid particle (No1)
   4.3862e-09 prot_Q6CM48 [cytoplasm] + pmet_r_3275 [lipid particle] => H+ [lipid particle] + oleate [lipid particle] + diglyceride (1-18:0, 2-16:1) [lipid particle]
   Genes: LDH1 [Q6CM48_KLULA]

499. DAG lipase (1-18:0, 2-16:1), lipid particle, EC 3.1.1.3
   diglyceride (1-18:0, 2-16:1) + H2O => H+ + palmitoleate + 1-monoglyceride (18:0)  (lipid particle)
   Genes: TGL3 [Q6CX94_KLULA]

500. MAG lipase (1-18:0), lipid particle, EC 3.1.1.23
   H2O + 1-monoglyceride (18:0) => H+ + stearate + glycerol  (lipid particle)
   Genes: YJU3 [Q6CW70_KLULA]

501. TAG lipase (1-18:0, 2-16:1, 3-18:1), lipid particle (No2)
   4.3862e-09 prot_Q6CXK3 [cytoplasm] + pmet_r_3275 [lipid particle] => H+ [lipid particle] + oleate [lipid particle] + diglyceride (1-18:0, 2-16:1) [lipid particle]
   Genes: TGL4 [Q6CXK3_KLULA]

502. TAG lipase (1-18:0, 2-16:1, 3-18:1), lipid particle (No3)
   4.3862e-09 prot_Q6CX94 [cytoplasm] + pmet_r_3275 [lipid particle] => H+ [lipid particle] + oleate [lipid particle] + diglyceride (1-18:0, 2-16:1) [lipid particle]
   Genes: TGL3 [Q6CX94_KLULA]

503. TAG lipase (1-18:0, 2-16:1, 3-18:0), lipid particle (No2)
   4.3862e-09 prot_Q6CXK3 [cytoplasm] + pmet_r_3274 [lipid particle] => H+ [lipid particle] + stearate [lipid particle] + diglyceride (1-18:0, 2-16:1) [lipid particle]
   Genes: TGL4 [Q6CXK3_KLULA]

504. TAG lipase (1-18:0, 2-16:1, 3-18:0), lipid particle (No3)
   4.3862e-09 prot_Q6CX94 [cytoplasm] + pmet_r_3274 [lipid particle] => H+ [lipid particle] + stearate [lipid particle] + diglyceride (1-18:0, 2-16:1) [lipid particle]
   Genes: TGL3 [Q6CX94_KLULA]

505. TAG lipase (1-18:0, 2-16:1, 3-16:1), lipid particle (No2)
   4.3862e-09 prot_Q6CXK3 [cytoplasm] + pmet_r_3273 [lipid particle] => H+ [lipid particle] + palmitoleate [lipid particle] + diglyceride (1-18:0, 2-16:1) [lipid particle]
   Genes: TGL4 [Q6CXK3_KLULA]

506. TAG lipase (1-18:0, 2-16:1, 3-16:1), lipid particle (No3)
   4.3862e-09 prot_Q6CX94 [cytoplasm] + pmet_r_3273 [lipid particle] => H+ [lipid particle] + palmitoleate [lipid particle] + diglyceride (1-18:0, 2-16:1) [lipid particle]
   Genes: TGL3 [Q6CX94_KLULA]

507. TAG lipase (1-18:0, 2-16:1, 3-16:0), lipid particle (No2)
   4.3862e-09 prot_Q6CXK3 [cytoplasm] + pmet_r_3272 [lipid particle] => H+ [lipid particle] + palmitate [lipid particle] + diglyceride (1-18:0, 2-16:1) [lipid particle]
   Genes: TGL4 [Q6CXK3_KLULA]

508. TAG lipase (1-18:0, 2-16:1, 3-16:0), lipid particle (No3)
   4.3862e-09 prot_Q6CX94 [cytoplasm] + pmet_r_3272 [lipid particle] => H+ [lipid particle] + palmitate [lipid particle] + diglyceride (1-18:0, 2-16:1) [lipid particle]
   Genes: TGL3 [Q6CX94_KLULA]

509. diacylglycerol acyltransferase (1-18:0, 2-18:1, 3-16:0), lipid particle, EC 2.3.1.20, 2.3.1.22
   palmitoyl-CoA + diglyceride (1-18:0, 2-18:1) => coenzyme A + triglyceride (1-18:0, 2-18:1, 3-16:0)  (lipid particle)
   Genes: DGA1 [Q6CKF1_KLULA]

510. TAG lipase (1-18:0, 2-18:1, 3-16:0), lipid particle (arm)
   triglyceride (1-18:0, 2-18:1, 3-16:0) + H2O => pmet_r_3288  (lipid particle)
   Genes: LDH1 [Q6CM48_KLULA] or TGL4 [Q6CXK3_KLULA] or TGL3 [Q6CX94_KLULA] or TGL5 [YOR081C]

511. TAG lipase (1-18:0, 2-18:1, 3-16:0), lipid particle (No1)
   4.3862e-09 prot_Q6CM48 [cytoplasm] + pmet_r_3288 [lipid particle] => H+ [lipid particle] + palmitate [lipid particle] + diglyceride (1-18:0, 2-18:1) [lipid particle]
   Genes: LDH1 [Q6CM48_KLULA]

512. diacylglycerol acyltransferase (1-18:0, 2-18:1, 3-16:1), lipid particle, EC 2.3.1.20, 2.3.1.22
   palmitoleoyl-CoA(4-) + diglyceride (1-18:0, 2-18:1) => coenzyme A + triglyceride (1-18:0, 2-18:1, 3-16:1)  (lipid particle)
   Genes: DGA1 [Q6CKF1_KLULA]

513. TAG lipase (1-18:0, 2-18:1, 3-16:1), lipid particle (arm)
   triglyceride (1-18:0, 2-18:1, 3-16:1) + H2O => pmet_r_3289  (lipid particle)
   Genes: LDH1 [Q6CM48_KLULA] or TGL4 [Q6CXK3_KLULA] or TGL3 [Q6CX94_KLULA] or TGL5 [YOR081C]

514. TAG lipase (1-18:0, 2-18:1, 3-16:1), lipid particle (No1)
   4.3862e-09 prot_Q6CM48 [cytoplasm] + pmet_r_3289 [lipid particle] => H+ [lipid particle] + palmitoleate [lipid particle] + diglyceride (1-18:0, 2-18:1) [lipid particle]
   Genes: LDH1 [Q6CM48_KLULA]

515. diacylglycerol acyltransferase (1-18:0, 2-18:1, 3-18:0), lipid particle, EC 2.3.1.20, 2.3.1.22
   stearoyl-CoA + diglyceride (1-18:0, 2-18:1) => coenzyme A + triglyceride (1-18:0, 2-18:1, 3-18:0)  (lipid particle)
   Genes: DGA1 [Q6CKF1_KLULA]

516. TAG lipase (1-18:0, 2-18:1, 3-18:0), lipid particle (arm)
   triglyceride (1-18:0, 2-18:1, 3-18:0) + H2O => pmet_r_3290  (lipid particle)
   Genes: LDH1 [Q6CM48_KLULA] or TGL4 [Q6CXK3_KLULA] or TGL3 [Q6CX94_KLULA] or TGL5 [YOR081C]

517. TAG lipase (1-18:0, 2-18:1, 3-18:0), lipid particle (No1)
   4.3862e-09 prot_Q6CM48 [cytoplasm] + pmet_r_3290 [lipid particle] => H+ [lipid particle] + stearate [lipid particle] + diglyceride (1-18:0, 2-18:1) [lipid particle]
   Genes: LDH1 [Q6CM48_KLULA]

518. diacylglycerol acyltransferase (1-18:0, 2-18:1, 3-18:1), lipid particle, EC 2.3.1.20, 2.3.1.22
   oleoyl-CoA + diglyceride (1-18:0, 2-18:1) => coenzyme A + triglyceride (1-18:0, 2-18:1, 3-18:1)  (lipid particle)
   Genes: DGA1 [Q6CKF1_KLULA]

519. TAG lipase (1-18:0, 2-18:1, 3-18:1), lipid particle (arm)
   triglyceride (1-18:0, 2-18:1, 3-18:1) + H2O => pmet_r_3291  (lipid particle)
   Genes: LDH1 [Q6CM48_KLULA] or TGL4 [Q6CXK3_KLULA] or TGL3 [Q6CX94_KLULA] or TGL5 [YOR081C]

520. TAG lipase (1-18:0, 2-18:1, 3-18:1), lipid particle (No1)
   4.3862e-09 prot_Q6CM48 [cytoplasm] + pmet_r_3291 [lipid particle] => H+ [lipid particle] + oleate [lipid particle] + diglyceride (1-18:0, 2-18:1) [lipid particle]
   Genes: LDH1 [Q6CM48_KLULA]

521. DAG lipase (1-18:0, 2-18:1), lipid particle, EC 3.1.1.3
   diglyceride (1-18:0, 2-18:1) + H2O => H+ + oleate + 1-monoglyceride (18:0)  (lipid particle)
   Genes: TGL3 [Q6CX94_KLULA]

522. TAG lipase (1-18:0, 2-18:1, 3-18:1), lipid particle (No2)
   4.3862e-09 prot_Q6CXK3 [cytoplasm] + pmet_r_3291 [lipid particle] => H+ [lipid particle] + oleate [lipid particle] + diglyceride (1-18:0, 2-18:1) [lipid particle]
   Genes: TGL4 [Q6CXK3_KLULA]

523. TAG lipase (1-18:0, 2-18:1, 3-18:1), lipid particle (No3)
   4.3862e-09 prot_Q6CX94 [cytoplasm] + pmet_r_3291 [lipid particle] => H+ [lipid particle] + oleate [lipid particle] + diglyceride (1-18:0, 2-18:1) [lipid particle]
   Genes: TGL3 [Q6CX94_KLULA]

524. TAG lipase (1-18:0, 2-18:1, 3-18:0), lipid particle (No2)
   4.3862e-09 prot_Q6CXK3 [cytoplasm] + pmet_r_3290 [lipid particle] => H+ [lipid particle] + stearate [lipid particle] + diglyceride (1-18:0, 2-18:1) [lipid particle]
   Genes: TGL4 [Q6CXK3_KLULA]

525. TAG lipase (1-18:0, 2-18:1, 3-18:0), lipid particle (No3)
   4.3862e-09 prot_Q6CX94 [cytoplasm] + pmet_r_3290 [lipid particle] => H+ [lipid particle] + stearate [lipid particle] + diglyceride (1-18:0, 2-18:1) [lipid particle]
   Genes: TGL3 [Q6CX94_KLULA]

526. TAG lipase (1-18:0, 2-18:1, 3-16:1), lipid particle (No2)
   4.3862e-09 prot_Q6CXK3 [cytoplasm] + pmet_r_3289 [lipid particle] => H+ [lipid particle] + palmitoleate [lipid particle] + diglyceride (1-18:0, 2-18:1) [lipid particle]
   Genes: TGL4 [Q6CXK3_KLULA]

527. TAG lipase (1-18:0, 2-18:1, 3-16:1), lipid particle (No3)
   4.3862e-09 prot_Q6CX94 [cytoplasm] + pmet_r_3289 [lipid particle] => H+ [lipid particle] + palmitoleate [lipid particle] + diglyceride (1-18:0, 2-18:1) [lipid particle]
   Genes: TGL3 [Q6CX94_KLULA]

528. TAG lipase (1-18:0, 2-18:1, 3-16:0), lipid particle (No2)
   4.3862e-09 prot_Q6CXK3 [cytoplasm] + pmet_r_3288 [lipid particle] => H+ [lipid particle] + palmitate [lipid particle] + diglyceride (1-18:0, 2-18:1) [lipid particle]
   Genes: TGL4 [Q6CXK3_KLULA]

529. TAG lipase (1-18:0, 2-18:1, 3-16:0), lipid particle (No3)
   4.3862e-09 prot_Q6CX94 [cytoplasm] + pmet_r_3288 [lipid particle] => H+ [lipid particle] + palmitate [lipid particle] + diglyceride (1-18:0, 2-18:1) [lipid particle]
   Genes: TGL3 [Q6CX94_KLULA]

530. diacylglycerol acyltransferase (1-18:1, 2-16:1, 3-16:0), lipid particle, EC 2.3.1.20, 2.3.1.22
   palmitoyl-CoA + diglyceride (1-18:1, 2-16:1) => coenzyme A + triglyceride (1-18:1, 2-16:1, 3-16:0)  (lipid particle)
   Genes: DGA1 [Q6CKF1_KLULA]

531. TAG lipase (1-18:1, 2-16:1, 3-16:0), lipid particle (arm)
   triglyceride (1-18:1, 2-16:1, 3-16:0) + H2O => pmet_r_3276  (lipid particle)
   Genes: LDH1 [Q6CM48_KLULA] or TGL4 [Q6CXK3_KLULA] or TGL3 [Q6CX94_KLULA] or TGL5 [YOR081C]

532. TAG lipase (1-18:1, 2-16:1, 3-16:0), lipid particle (No1)
   4.3862e-09 prot_Q6CM48 [cytoplasm] + pmet_r_3276 [lipid particle] => H+ [lipid particle] + palmitate [lipid particle] + diglyceride (1-18:1, 2-16:1) [lipid particle]
   Genes: LDH1 [Q6CM48_KLULA]

533. diacylglycerol acyltransferase (1-18:1, 2-16:1, 3-16:1), lipid particle, EC 2.3.1.20, 2.3.1.22
   palmitoleoyl-CoA(4-) + diglyceride (1-18:1, 2-16:1) => coenzyme A + triglyceride (1-18:1, 2-16:1, 3-16:1)  (lipid particle)
   Genes: DGA1 [Q6CKF1_KLULA]

534. TAG lipase (1-18:1, 2-16:1, 3-16:1), lipid particle (arm)
   triglyceride (1-18:1, 2-16:1, 3-16:1) + H2O => pmet_r_3277  (lipid particle)
   Genes: LDH1 [Q6CM48_KLULA] or TGL4 [Q6CXK3_KLULA] or TGL3 [Q6CX94_KLULA] or TGL5 [YOR081C]

535. TAG lipase (1-18:1, 2-16:1, 3-16:1), lipid particle (No1)
   4.3862e-09 prot_Q6CM48 [cytoplasm] + pmet_r_3277 [lipid particle] => H+ [lipid particle] + palmitoleate [lipid particle] + diglyceride (1-18:1, 2-16:1) [lipid particle]
   Genes: LDH1 [Q6CM48_KLULA]

536. diacylglycerol acyltransferase (1-18:1, 2-16:1, 3-18:0), lipid particle, EC 2.3.1.20, 2.3.1.22
   stearoyl-CoA + diglyceride (1-18:1, 2-16:1) => coenzyme A + triglyceride (1-18:1, 2-16:1, 3-18:0)  (lipid particle)
   Genes: DGA1 [Q6CKF1_KLULA]

537. TAG lipase (1-18:1, 2-16:1, 3-18:0), lipid particle (arm)
   triglyceride (1-18:1, 2-16:1, 3-18:0) + H2O => pmet_r_3278  (lipid particle)
   Genes: LDH1 [Q6CM48_KLULA] or TGL4 [Q6CXK3_KLULA] or TGL3 [Q6CX94_KLULA] or TGL5 [YOR081C]

538. TAG lipase (1-18:1, 2-16:1, 3-18:0), lipid particle (No1)
   4.3862e-09 prot_Q6CM48 [cytoplasm] + pmet_r_3278 [lipid particle] => H+ [lipid particle] + stearate [lipid particle] + diglyceride (1-18:1, 2-16:1) [lipid particle]
   Genes: LDH1 [Q6CM48_KLULA]

539. diacylglycerol acyltransferase (1-18:1, 2-16:1, 3-18:1), lipid particle, EC 2.3.1.20, 2.3.1.22
   oleoyl-CoA + diglyceride (1-18:1, 2-16:1) => coenzyme A + triglyceride (1-18:1, 2-16:1, 3-18:1)  (lipid particle)
   Genes: DGA1 [Q6CKF1_KLULA]

540. TAG lipase (1-18:1, 2-16:1, 3-18:1), lipid particle (arm)
   triglyceride (1-18:1, 2-16:1, 3-18:1) + H2O => pmet_r_3279  (lipid particle)
   Genes: LDH1 [Q6CM48_KLULA] or TGL4 [Q6CXK3_KLULA] or TGL3 [Q6CX94_KLULA] or TGL5 [YOR081C]

541. TAG lipase (1-18:1, 2-16:1, 3-18:1), lipid particle (No1)
   4.3862e-09 prot_Q6CM48 [cytoplasm] + pmet_r_3279 [lipid particle] => H+ [lipid particle] + oleate [lipid particle] + diglyceride (1-18:1, 2-16:1) [lipid particle]
   Genes: LDH1 [Q6CM48_KLULA]

542. DAG lipase (1-18:1, 2-16:1), lipid particle, EC 3.1.1.3
   diglyceride (1-18:1, 2-16:1) + H2O => H+ + palmitoleate + 1-monoglyceride (18:1)  (lipid particle)
   Genes: TGL3 [Q6CX94_KLULA]

543. MAG lipase (1-18:1), lipid particle, EC 3.1.1.23
   H2O + 1-monoglyceride (18:1) => H+ + oleate + glycerol  (lipid particle)
   Genes: YJU3 [Q6CW70_KLULA]

544. TAG lipase (1-18:1, 2-16:1, 3-18:1), lipid particle (No2)
   4.3862e-09 prot_Q6CXK3 [cytoplasm] + pmet_r_3279 [lipid particle] => H+ [lipid particle] + oleate [lipid particle] + diglyceride (1-18:1, 2-16:1) [lipid particle]
   Genes: TGL4 [Q6CXK3_KLULA]

545. TAG lipase (1-18:1, 2-16:1, 3-18:1), lipid particle (No3)
   4.3862e-09 prot_Q6CX94 [cytoplasm] + pmet_r_3279 [lipid particle] => H+ [lipid particle] + oleate [lipid particle] + diglyceride (1-18:1, 2-16:1) [lipid particle]
   Genes: TGL3 [Q6CX94_KLULA]

546. TAG lipase (1-18:1, 2-16:1, 3-18:0), lipid particle (No2)
   4.3862e-09 prot_Q6CXK3 [cytoplasm] + pmet_r_3278 [lipid particle] => H+ [lipid particle] + stearate [lipid particle] + diglyceride (1-18:1, 2-16:1) [lipid particle]
   Genes: TGL4 [Q6CXK3_KLULA]

547. TAG lipase (1-18:1, 2-16:1, 3-18:0), lipid particle (No3)
   4.3862e-09 prot_Q6CX94 [cytoplasm] + pmet_r_3278 [lipid particle] => H+ [lipid particle] + stearate [lipid particle] + diglyceride (1-18:1, 2-16:1) [lipid particle]
   Genes: TGL3 [Q6CX94_KLULA]

548. TAG lipase (1-18:1, 2-16:1, 3-16:1), lipid particle (No2)
   4.3862e-09 prot_Q6CXK3 [cytoplasm] + pmet_r_3277 [lipid particle] => H+ [lipid particle] + palmitoleate [lipid particle] + diglyceride (1-18:1, 2-16:1) [lipid particle]
   Genes: TGL4 [Q6CXK3_KLULA]

549. TAG lipase (1-18:1, 2-16:1, 3-16:1), lipid particle (No3)
   4.3862e-09 prot_Q6CX94 [cytoplasm] + pmet_r_3277 [lipid particle] => H+ [lipid particle] + palmitoleate [lipid particle] + diglyceride (1-18:1, 2-16:1) [lipid particle]
   Genes: TGL3 [Q6CX94_KLULA]

550. TAG lipase (1-18:1, 2-16:1, 3-16:0), lipid particle (No2)
   4.3862e-09 prot_Q6CXK3 [cytoplasm] + pmet_r_3276 [lipid particle] => H+ [lipid particle] + palmitate [lipid particle] + diglyceride (1-18:1, 2-16:1) [lipid particle]
   Genes: TGL4 [Q6CXK3_KLULA]

551. TAG lipase (1-18:1, 2-16:1, 3-16:0), lipid particle (No3)
   4.3862e-09 prot_Q6CX94 [cytoplasm] + pmet_r_3276 [lipid particle] => H+ [lipid particle] + palmitate [lipid particle] + diglyceride (1-18:1, 2-16:1) [lipid particle]
   Genes: TGL3 [Q6CX94_KLULA]

552. diacylglycerol acyltransferase (1-18:1, 2-18:1, 3-16:0), lipid particle, EC 2.3.1.20, 2.3.1.22
   palmitoyl-CoA + diglyceride (1-18:1, 2-18:1) => coenzyme A + triglyceride (1-18:1, 2-18:1, 3-16:0)  (lipid particle)
   Genes: DGA1 [Q6CKF1_KLULA]

553. TAG lipase (1-18:1, 2-18:1, 3-16:0), lipid particle (arm)
   triglyceride (1-18:1, 2-18:1, 3-16:0) + H2O => pmet_r_3292  (lipid particle)
   Genes: LDH1 [Q6CM48_KLULA] or TGL4 [Q6CXK3_KLULA] or TGL3 [Q6CX94_KLULA] or TGL5 [YOR081C]

554. TAG lipase (1-18:1, 2-18:1, 3-16:0), lipid particle (No1)
   4.3862e-09 prot_Q6CM48 [cytoplasm] + pmet_r_3292 [lipid particle] => H+ [lipid particle] + palmitate [lipid particle] + diglyceride (1-18:1, 2-18:1) [lipid particle]
   Genes: LDH1 [Q6CM48_KLULA]

555. diacylglycerol acyltransferase (1-18:1, 2-18:1, 3-16:1), lipid particle, EC 2.3.1.20, 2.3.1.22
   palmitoleoyl-CoA(4-) + diglyceride (1-18:1, 2-18:1) => coenzyme A + triglyceride (1-18:1, 2-18:1, 3-16:1)  (lipid particle)
   Genes: DGA1 [Q6CKF1_KLULA]

556. TAG lipase (1-18:1, 2-18:1, 3-16:1), lipid particle (arm)
   triglyceride (1-18:1, 2-18:1, 3-16:1) + H2O => pmet_r_3293  (lipid particle)
   Genes: LDH1 [Q6CM48_KLULA] or TGL4 [Q6CXK3_KLULA] or TGL3 [Q6CX94_KLULA] or TGL5 [YOR081C]

557. TAG lipase (1-18:1, 2-18:1, 3-16:1), lipid particle (No1)
   4.3862e-09 prot_Q6CM48 [cytoplasm] + pmet_r_3293 [lipid particle] => H+ [lipid particle] + palmitoleate [lipid particle] + diglyceride (1-18:1, 2-18:1) [lipid particle]
   Genes: LDH1 [Q6CM48_KLULA]

558. diacylglycerol acyltransferase (1-18:1, 2-18:1, 3-18:0), lipid particle, EC 2.3.1.20, 2.3.1.22
   stearoyl-CoA + diglyceride (1-18:1, 2-18:1) => coenzyme A + triglyceride (1-18:1, 2-18:1, 3-18:0)  (lipid particle)
   Genes: DGA1 [Q6CKF1_KLULA]

559. TAG lipase (1-18:1, 2-18:1, 3-18:0), lipid particle (arm)
   triglyceride (1-18:1, 2-18:1, 3-18:0) + H2O => pmet_r_3294  (lipid particle)
   Genes: LDH1 [Q6CM48_KLULA] or TGL4 [Q6CXK3_KLULA] or TGL3 [Q6CX94_KLULA] or TGL5 [YOR081C]

560. TAG lipase (1-18:1, 2-18:1, 3-18:0), lipid particle (No1)
   4.3862e-09 prot_Q6CM48 [cytoplasm] + pmet_r_3294 [lipid particle] => H+ [lipid particle] + stearate [lipid particle] + diglyceride (1-18:1, 2-18:1) [lipid particle]
   Genes: LDH1 [Q6CM48_KLULA]

561. diacylglycerol acyltransferase (1-18:1, 2-18:1, 3-18:1), lipid particle, EC 2.3.1.20, 2.3.1.22
   oleoyl-CoA + diglyceride (1-18:1, 2-18:1) => coenzyme A + triglyceride (1-18:1, 2-18:1, 3-18:1)  (lipid particle)
   Genes: DGA1 [Q6CKF1_KLULA]

562. TAG lipase (1-18:1, 2-18:1, 3-18:1), lipid particle (arm)
   triglyceride (1-18:1, 2-18:1, 3-18:1) + H2O => pmet_r_3295  (lipid particle)
   Genes: LDH1 [Q6CM48_KLULA] or TGL4 [Q6CXK3_KLULA] or TGL3 [Q6CX94_KLULA] or TGL5 [YOR081C]

563. TAG lipase (1-18:1, 2-18:1, 3-18:1), lipid particle (No1)
   4.3862e-09 prot_Q6CM48 [cytoplasm] + pmet_r_3295 [lipid particle] => H+ [lipid particle] + oleate [lipid particle] + diglyceride (1-18:1, 2-18:1) [lipid particle]
   Genes: LDH1 [Q6CM48_KLULA]

564. DAG lipase (1-18:1, 2-18:1), lipid particle, EC 3.1.1.3
   diglyceride (1-18:1, 2-18:1) + H2O => H+ + oleate + 1-monoglyceride (18:1)  (lipid particle)
   Genes: TGL3 [Q6CX94_KLULA]

565. TAG lipase (1-18:1, 2-18:1, 3-18:1), lipid particle (No2)
   4.3862e-09 prot_Q6CXK3 [cytoplasm] + pmet_r_3295 [lipid particle] => H+ [lipid particle] + oleate [lipid particle] + diglyceride (1-18:1, 2-18:1) [lipid particle]
   Genes: TGL4 [Q6CXK3_KLULA]

566. TAG lipase (1-18:1, 2-18:1, 3-18:1), lipid particle (No3)
   4.3862e-09 prot_Q6CX94 [cytoplasm] + pmet_r_3295 [lipid particle] => H+ [lipid particle] + oleate [lipid particle] + diglyceride (1-18:1, 2-18:1) [lipid particle]
   Genes: TGL3 [Q6CX94_KLULA]

567. TAG lipase (1-18:1, 2-18:1, 3-18:0), lipid particle (No2)
   4.3862e-09 prot_Q6CXK3 [cytoplasm] + pmet_r_3294 [lipid particle] => H+ [lipid particle] + stearate [lipid particle] + diglyceride (1-18:1, 2-18:1) [lipid particle]
   Genes: TGL4 [Q6CXK3_KLULA]

568. TAG lipase (1-18:1, 2-18:1, 3-18:0), lipid particle (No3)
   4.3862e-09 prot_Q6CX94 [cytoplasm] + pmet_r_3294 [lipid particle] => H+ [lipid particle] + stearate [lipid particle] + diglyceride (1-18:1, 2-18:1) [lipid particle]
   Genes: TGL3 [Q6CX94_KLULA]

569. TAG lipase (1-18:1, 2-18:1, 3-16:1), lipid particle (No2)
   4.3862e-09 prot_Q6CXK3 [cytoplasm] + pmet_r_3293 [lipid particle] => H+ [lipid particle] + palmitoleate [lipid particle] + diglyceride (1-18:1, 2-18:1) [lipid particle]
   Genes: TGL4 [Q6CXK3_KLULA]

570. TAG lipase (1-18:1, 2-18:1, 3-16:1), lipid particle (No3)
   4.3862e-09 prot_Q6CX94 [cytoplasm] + pmet_r_3293 [lipid particle] => H+ [lipid particle] + palmitoleate [lipid particle] + diglyceride (1-18:1, 2-18:1) [lipid particle]
   Genes: TGL3 [Q6CX94_KLULA]

571. TAG lipase (1-18:1, 2-18:1, 3-16:0), lipid particle (No2)
   4.3862e-09 prot_Q6CXK3 [cytoplasm] + pmet_r_3292 [lipid particle] => H+ [lipid particle] + palmitate [lipid particle] + diglyceride (1-18:1, 2-18:1) [lipid particle]
   Genes: TGL4 [Q6CXK3_KLULA]

572. TAG lipase (1-18:1, 2-18:1, 3-16:0), lipid particle (No3)
   4.3862e-09 prot_Q6CX94 [cytoplasm] + pmet_r_3292 [lipid particle] => H+ [lipid particle] + palmitate [lipid particle] + diglyceride (1-18:1, 2-18:1) [lipid particle]
   Genes: TGL3 [Q6CX94_KLULA]